A KEGG organism pathway
Organism: Magnetospirillum gryphiswaldense MSR-1 (Prokaryotes > Bacteria > Alphaproteobacteria > Magnetospirillum)
Derived from the reference map by orthology, which does not show that the pathway is active here.

Reactions:
- Daidzin => Daidzein. Daidzin + H2O <=> Daidzein + beta-D-Glucose (R13051, EC 3.2.1.21). Catalysed by beta-glucosidase: bglA_1 (MSR1_04280), bglA_2 (MSR1_28900).
- Genistin => Genistein. Genistin + H2O <=> Genistein + beta-D-Glucose (R13052, EC 3.2.1.21). Catalysed by beta-glucosidase: bglA_1, bglA_2.
- Isoquercitrin => Quercetin. Isoquercitrin + H2O <=> Quercetin + beta-D-Glucose (R13065, EC 3.2.1.21). Catalysed by beta-glucosidase: bglA_1, bglA_2.
- Naringenin 7-O-beta-D-glucoside => Naringenin. Naringenin 7-O-beta-D-glucoside + H2O <=> Naringenin + beta-D-Glucose (R13081, EC 3.2.1.21). Catalysed by beta-glucosidase: bglA_1, bglA_2.

Name of this pathway: Degradation of flavonoids - Magnetospirillum gryphiswaldense MSR-1
KEGG pathway mgry00946
Class: Metabolism > Biosynthesis of other secondary metabolites
